A KEGG organism pathway
Organism: Cupriavidus cauae (Prokaryotes > Bacteria > Betaproteobacteria > Cupriavidus)
The steps and any description are KEGG's general ones. This genome's genes are matched to them by orthology.

Reaction sequence 1
1) Palmitoyl-CoA => trans-Hexadec-2-enoyl-CoA. Palmitoyl-CoA + FAD <=> trans-Hexadec-2-enoyl-CoA + FADH2 (R01279, EC 1.3.8.7, 1.3.8.8). Catalysed by acyl-CoA dehydrogenase: KZ686_08800, KZ686_09385, KZ686_13545, KZ686_18095, KZ686_18100, KZ686_19435, KZ686_19845, KZ686_20695, KZ686_23705; long-chain-acyl-CoA dehydrogenase: KZ686_01895.
2) trans-Hexadec-2-enoyl-CoA <=> (S)-3-Hydroxyhexadecanoyl-CoA. (S)-3-Hydroxyhexadecanoyl-CoA <=> trans-Hexadec-2-enoyl-CoA + H2O (R04738, EC 4.2.1.17). Catalysed by enoyl-CoA hydratase: KZ686_01520.
3) (S)-3-Hydroxyhexadecanoyl-CoA <=> 3-Oxopalmitoyl-CoA. (S)-3-Hydroxyhexadecanoyl-CoA + NAD+ <=> 3-Oxopalmitoyl-CoA + NADH + H+ (R04737, EC 1.1.1.35). Catalysed by 3-hydroxyacyl-CoA dehydrogenase: KZ686_06105, KZ686_10925, KZ686_18070.
4) 3-Oxopalmitoyl-CoA <=> Tetradecanoyl-CoA + Acetyl-CoA. Tetradecanoyl-CoA + Acetyl-CoA <=> CoA + 3-Oxopalmitoyl-CoA (R03991, EC 2.3.1.16). Catalysed by acetyl-CoA acyltransferase: KZ686_10935, KZ686_06110.
5) Tetradecanoyl-CoA => trans-Tetradec-2-enoyl-CoA. Tetradecanoyl-CoA + FAD <=> trans-Tetradec-2-enoyl-CoA + FADH2 (R03990, EC 1.3.8.7, 1.3.8.8). Catalysed by acyl-CoA dehydrogenase: KZ686_08800, KZ686_09385, KZ686_13545, KZ686_18095, KZ686_18100, KZ686_19435, KZ686_19845, KZ686_20695, KZ686_23705; long-chain-acyl-CoA dehydrogenase: KZ686_01895.
6) trans-Tetradec-2-enoyl-CoA <=> (S)-3-Hydroxytetradecanoyl-CoA. (S)-3-Hydroxytetradecanoyl-CoA <=> trans-Tetradec-2-enoyl-CoA + H2O (R04740, EC 4.2.1.17). Catalysed by enoyl-CoA hydratase: KZ686_01520.
7) (S)-3-Hydroxytetradecanoyl-CoA <=> 3-Oxotetradecanoyl-CoA. (S)-3-Hydroxytetradecanoyl-CoA + NAD+ <=> 3-Oxotetradecanoyl-CoA + NADH (R04739, EC 1.1.1.35). Catalysed by 3-hydroxyacyl-CoA dehydrogenase: KZ686_06105, KZ686_10925, KZ686_18070.
8) 3-Oxotetradecanoyl-CoA <=> Lauroyl-CoA + Acetyl-CoA. Lauroyl-CoA + Acetyl-CoA <=> CoA + 3-Oxotetradecanoyl-CoA (R03858, EC 2.3.1.16). Catalysed by acetyl-CoA acyltransferase: KZ686_10935, KZ686_06110.
9) Lauroyl-CoA => 2-trans-Dodecenoyl-CoA. Lauroyl-CoA + FAD <=> 2-trans-Dodecenoyl-CoA + FADH2 (R03857, EC 1.3.8.7, 1.3.8.8). Catalysed by acyl-CoA dehydrogenase: KZ686_08800, KZ686_09385, KZ686_13545, KZ686_18095, KZ686_18100, KZ686_19435, KZ686_19845, KZ686_20695, KZ686_23705; long-chain-acyl-CoA dehydrogenase: KZ686_01895.
10) 2-trans-Dodecenoyl-CoA <=> (S)-3-Hydroxydodecanoyl-CoA. (S)-3-Hydroxydodecanoyl-CoA <=> 2-trans-Dodecenoyl-CoA + H2O (R04170, EC 4.2.1.17). Catalysed by enoyl-CoA hydratase: KZ686_01520.
11) (S)-3-Hydroxydodecanoyl-CoA <=> 3-Oxododecanoyl-CoA. (S)-3-Hydroxydodecanoyl-CoA + NAD+ <=> 3-Oxododecanoyl-CoA + NADH + H+ (R04741, EC 1.1.1.35). Catalysed by 3-hydroxyacyl-CoA dehydrogenase: KZ686_06105, KZ686_10925, KZ686_18070.
12) 3-Oxododecanoyl-CoA <=> Decanoyl-CoA + Acetyl-CoA. Decanoyl-CoA + Acetyl-CoA <=> CoA + 3-Oxododecanoyl-CoA (R04742, EC 2.3.1.16). Catalysed by acetyl-CoA acyltransferase: KZ686_10935, KZ686_06110.
13) Decanoyl-CoA => trans-Dec-2-enoyl-CoA. Decanoyl-CoA + FAD <=> trans-Dec-2-enoyl-CoA + FADH2 (R04754, EC 1.3.8.7, 1.3.8.8). Catalysed by acyl-CoA dehydrogenase: KZ686_08800, KZ686_09385, KZ686_13545, KZ686_18095, KZ686_18100, KZ686_19435, KZ686_19845, KZ686_20695, KZ686_23705; long-chain-acyl-CoA dehydrogenase: KZ686_01895.
14) trans-Dec-2-enoyl-CoA <=> (S)-Hydroxydecanoyl-CoA. (S)-Hydroxydecanoyl-CoA <=> trans-Dec-2-enoyl-CoA + H2O (R04744, EC 4.2.1.17). Catalysed by enoyl-CoA hydratase: KZ686_01520.
15) (S)-Hydroxydecanoyl-CoA <=> 3-Oxodecanoyl-CoA. (S)-Hydroxydecanoyl-CoA + NAD+ <=> 3-Oxodecanoyl-CoA + NADH + H+ (R04743, EC 1.1.1.35). Catalysed by 3-hydroxyacyl-CoA dehydrogenase: KZ686_06105, KZ686_10925, KZ686_18070.
16) 3-Oxodecanoyl-CoA <=> Octanoyl-CoA + Acetyl-CoA. Octanoyl-CoA + Acetyl-CoA <=> CoA + 3-Oxodecanoyl-CoA (R03778, EC 2.3.1.16). Catalysed by acetyl-CoA acyltransferase: KZ686_10935, KZ686_06110.
17) Octanoyl-CoA => trans-Oct-2-enoyl-CoA. Octanoyl-CoA + FAD <=> trans-Oct-2-enoyl-CoA + FADH2 (R03777, EC 1.3.8.7, 1.3.8.8). Catalysed by acyl-CoA dehydrogenase: KZ686_08800, KZ686_09385, KZ686_13545, KZ686_18095, KZ686_18100, KZ686_19435, KZ686_19845, KZ686_20695, KZ686_23705; long-chain-acyl-CoA dehydrogenase: KZ686_01895.
18) trans-Oct-2-enoyl-CoA <=> (S)-3-Hydroxyoctanoyl-CoA. (S)-3-Hydroxyoctanoyl-CoA <=> trans-Oct-2-enoyl-CoA + H2O (R04746, EC 4.2.1.17). Catalysed by enoyl-CoA hydratase: KZ686_01520.
19) (S)-3-Hydroxyoctanoyl-CoA <=> 3-Oxooctanoyl-CoA. (S)-3-Hydroxyoctanoyl-CoA + NAD+ <=> 3-Oxooctanoyl-CoA + NADH + H+ (R04745, EC 1.1.1.35). Catalysed by 3-hydroxyacyl-CoA dehydrogenase: KZ686_06105, KZ686_10925, KZ686_18070.
20) 3-Oxooctanoyl-CoA <=> Hexanoyl-CoA + Acetyl-CoA. Hexanoyl-CoA + Acetyl-CoA <=> CoA + 3-Oxooctanoyl-CoA (R04747, EC 2.3.1.16). Catalysed by acetyl-CoA acyltransferase: KZ686_10935, KZ686_06110.
21) Hexanoyl-CoA => trans-Hex-2-enoyl-CoA. Hexanoyl-CoA + FAD <=> trans-Hex-2-enoyl-CoA + FADH2 (R04751, EC 1.3.8.1, 1.3.8.7, 1.3.8.8). Catalysed by butyryl-CoA dehydrogenase: KZ686_04360; acyl-CoA dehydrogenase: KZ686_08800, KZ686_09385, KZ686_13545, KZ686_18095, KZ686_18100, KZ686_19435, KZ686_19845, KZ686_20695, KZ686_23705; long-chain-acyl-CoA dehydrogenase: KZ686_01895.
22) trans-Hex-2-enoyl-CoA <=> (S)-Hydroxyhexanoyl-CoA. (S)-Hydroxyhexanoyl-CoA <=> trans-Hex-2-enoyl-CoA + H2O (R04749, EC 4.2.1.17). Catalysed by enoyl-CoA hydratase: KZ686_01520.
23) (S)-Hydroxyhexanoyl-CoA <=> 3-Oxohexanoyl-CoA. (S)-Hydroxyhexanoyl-CoA + NAD+ <=> 3-Oxohexanoyl-CoA + NADH + H+ (R04748, EC 1.1.1.35). Catalysed by 3-hydroxyacyl-CoA dehydrogenase: KZ686_06105, KZ686_10925, KZ686_18070.
24) 3-Oxohexanoyl-CoA <=> Butanoyl-CoA + Acetyl-CoA. Acetyl-CoA + Butanoyl-CoA <=> CoA + 3-Oxohexanoyl-CoA (R01177, EC 2.3.1.16, 2.3.1.9). Catalysed by acetyl-CoA C-acetyltransferase: KZ686_04350, KZ686_10380, KZ686_10400, KZ686_10935; acetyl-CoA acyltransferase: KZ686_10935, KZ686_06110.
25) Butanoyl-CoA => Crotonoyl-CoA. Butanoyl-CoA + FAD <=> FADH2 + Crotonoyl-CoA (R01175, EC 1.3.8.1, 1.3.8.7). Catalysed by butyryl-CoA dehydrogenase: KZ686_04360; acyl-CoA dehydrogenase: KZ686_08800, KZ686_09385, KZ686_13545, KZ686_18095, KZ686_18100, KZ686_19435, KZ686_19845, KZ686_20695, KZ686_23705.
26) Crotonoyl-CoA <=> (S)-3-Hydroxybutanoyl-CoA. (S)-3-Hydroxybutanoyl-CoA <=> Crotonoyl-CoA + H2O (R03026, EC 4.2.1.17). Catalysed by enoyl-CoA hydratase: KZ686_01520.
27) (S)-3-Hydroxybutanoyl-CoA <=> Acetoacetyl-CoA. (S)-3-Hydroxybutanoyl-CoA + NAD+ <=> Acetoacetyl-CoA + NADH + H+ (R01975, EC 1.1.1.35). Catalysed by 3-hydroxyacyl-CoA dehydrogenase: KZ686_06105, KZ686_10925, KZ686_18070.
28) Acetoacetyl-CoA <=> Acetyl-CoA. 2 Acetyl-CoA <=> CoA + Acetoacetyl-CoA (R00238, EC 2.3.1.16, 2.3.1.9). Catalysed by acetyl-CoA C-acetyltransferase: KZ686_04350, KZ686_10380, KZ686_10400, KZ686_10935; acetyl-CoA acyltransferase: KZ686_10935, KZ686_06110.

Further reactions
Hexadecanoic acid <=> Palmitoyl-CoA. ATP + Hexadecanoic acid + CoA <=> AMP + Palmitoyl-CoA + Diphosphate (R01280, EC 6.2.1.3). Catalysed by long-chain-fatty-acid---CoA ligase: KZ686_05110, KZ686_01440, KZ686_01840, KZ686_03980.
Glutaryl-CoA => Crotonoyl-CoA. Glutaryl-CoA + FAD <=> FADH2 + Crotonoyl-CoA + CO2 (R02487, EC 1.3.8.6). Catalysed by glutaryl-CoA dehydrogenase: KZ686_07185.
Primary alcohol <=> Aldehyde. Primary alcohol + NAD+ <=> Aldehyde + NADH + H+ (R00623, EC 1.1.1.1). Catalysed by S-(hydroxymethyl)glutathione dehydrogenase / alcohol dehydrogenase: KZ686_16825, KZ686_19595; alcohol dehydrogenase, propanol-preferring: KZ686_11605.
Aldehyde <=> Fatty acid. Aldehyde + NAD+ + H2O <=> Fatty acid + NADH + H+ (R00631, EC 1.2.1.3). Catalysed by aldehyde dehydrogenase (NAD+): KZ686_11950, KZ686_14730, KZ686_21375.

Name of this pathway: Fatty acid degradation - Cupriavidus cauae
KEGG pathway ccax00071
Class: Metabolism > Lipid metabolism

Modules complete in this genome
beta-Oxidation, acyl-CoA synthesis (M00086)
beta-Oxidation (M00087)
